# Purine metabolism - Crossiella sp. CA-258035
KEGG pathway cros00230
Organism: Crossiella sp. CA-258035 (Prokaryotes > Bacteria > Actinomycetota > Crossiella)
Projected from a reference pathway through KEGG orthologs, so not all of it need apply to this organism.
Class: Metabolism > Nucleotide metabolism

De novo purine biosynthesis, PRPP + glutamine => IMP (module M00048, complete in this genome):
1) 5-Phospho-alpha-D-ribose 1-diphosphate + L-Glutamine => 5-Phosphoribosylamine. 5-Phosphoribosylamine + Diphosphate + L-Glutamate <=> L-Glutamine + 5-Phospho-alpha-D-ribose 1-diphosphate + H2O (R01072, EC 2.4.2.14). Catalysed by amidophosphoribosyltransferase: purF (N8J89_40200).
2) 5-Phosphoribosylamine => 5'-Phosphoribosylglycinamide. ATP + 5-Phosphoribosylamine + Glycine <=> ADP + Orthophosphate + 5'-Phosphoribosylglycinamide (R04144, EC 6.3.4.13). Catalysed by phosphoribosylamine---glycine ligase: purD (N8J89_40465).
3) 5'-Phosphoribosylglycinamide => 5'-Phosphoribosyl-N-formylglycinamide. 10-Formyltetrahydrofolate + 5'-Phosphoribosylglycinamide <=> Tetrahydrofolate + 5'-Phosphoribosyl-N-formylglycinamide (R04325, EC 2.1.2.2). Catalysed by phosphoribosylglycinamide formyltransferase 1: purN (N8J89_37800).
4) 5'-Phosphoribosyl-N-formylglycinamide => 2-(Formamido)-N1-(5'-phosphoribosyl)acetamidine. ATP + 5'-Phosphoribosyl-N-formylglycinamide + L-Glutamine + H2O <=> ADP + Orthophosphate + 2-(Formamido)-N1-(5'-phosphoribosyl)acetamidine + L-Glutamate (R04463, EC 6.3.5.3). Catalysed by phosphoribosylformylglycinamidine synthase subunit PurS: purS (N8J89_40365); phosphoribosylformylglycinamidine synthase subunit PurQ / glutaminase: purQ (N8J89_40360); phosphoribosylformylglycinamidine synthase subunit PurL: purL (N8J89_40355).
5) 2-(Formamido)-N1-(5'-phosphoribosyl)acetamidine => Aminoimidazole ribotide. ATP + 2-(Formamido)-N1-(5'-phosphoribosyl)acetamidine <=> ADP + Orthophosphate + Aminoimidazole ribotide (R04208, EC 6.3.3.1). Catalysed by phosphoribosylformylglycinamidine cyclo-ligase: purM (N8J89_40195).
6) Aminoimidazole ribotide => 5-Carboxyamino-1-(5-phospho-D-ribosyl)imidazole. ATP + Aminoimidazole ribotide + HCO3- <=> ADP + Orthophosphate + 5-Carboxyamino-1-(5-phospho-D-ribosyl)imidazole (R07404, EC 6.3.4.18). Catalysed by 5-(carboxyamino)imidazole ribonucleotide synthase: N8J89_04595.
7) 5-Carboxyamino-1-(5-phospho-D-ribosyl)imidazole <=> 1-(5-Phospho-D-ribosyl)-5-amino-4-imidazolecarboxylate (R07405, EC 5.4.99.18). Catalysed by 5-(carboxyamino)imidazole ribonucleotide mutase: purE (N8J89_04600).
8) 1-(5-Phospho-D-ribosyl)-5-amino-4-imidazolecarboxylate <=> 1-(5'-Phosphoribosyl)-5-amino-4-(N-succinocarboxamide)-imidazole. ATP + 1-(5-Phospho-D-ribosyl)-5-amino-4-imidazolecarboxylate + L-Aspartate <=> ADP + Orthophosphate + 1-(5'-Phosphoribosyl)-5-amino-4-(N-succinocarboxamide)-imidazole (R04591, EC 6.3.2.6). Catalysed by phosphoribosylaminoimidazole-succinocarboxamide synthase: N8J89_40385.
9) 1-(5'-Phosphoribosyl)-5-amino-4-(N-succinocarboxamide)-imidazole <=> 1-(5'-Phosphoribosyl)-5-amino-4-imidazolecarboxamide. 1-(5'-Phosphoribosyl)-5-amino-4-(N-succinocarboxamide)-imidazole <=> Fumarate + 1-(5'-Phosphoribosyl)-5-amino-4-imidazolecarboxamide (R04559, EC 4.3.2.2). Catalysed by adenylosuccinate lyase: purB (N8J89_40395).
10) 1-(5'-Phosphoribosyl)-5-amino-4-imidazolecarboxamide => 1-(5'-Phosphoribosyl)-5-formamido-4-imidazolecarboxamide. 10-Formyltetrahydrofolate + 1-(5'-Phosphoribosyl)-5-amino-4-imidazolecarboxamide <=> Tetrahydrofolate + 1-(5'-Phosphoribosyl)-5-formamido-4-imidazolecarboxamide (R04560, EC 2.1.2.3). Catalysed by phosphoribosylaminoimidazolecarboxamide formyltransferase / IMP cyclohydrolase: purH (N8J89_37795).
11) 1-(5'-Phosphoribosyl)-5-formamido-4-imidazolecarboxamide <=> IMP. IMP + H2O <=> 1-(5'-Phosphoribosyl)-5-formamido-4-imidazolecarboxamide (R01127, EC 3.5.4.10). Catalysed by phosphoribosylaminoimidazolecarboxamide formyltransferase / IMP cyclohydrolase: purH.

Purine degradation, xanthine => urea (module M00546, complete in this genome):
1) Xanthine => Urate. Xanthine + NAD+ + H2O <=> Urate + NADH + H+ (R02103, EC 1.17.1.4). Catalysed by xanthine dehydrogenase YagR molybdenum-binding subunit: N8J89_29935; xanthine dehydrogenase YagS FAD-binding subunit: N8J89_29930; xanthine dehydrogenase YagT iron-sulfur-binding subunit: N8J89_29925.
2) Urate => 5-Hydroxyisourate. Urate + Oxygen + H2O <=> 5-Hydroxyisourate + Hydrogen peroxide (R02106, EC 1.7.3.3). Catalysed by urate oxidase: pucL (N8J89_32090).
3) 5-Hydroxyisourate => 5-Hydroxy-2-oxo-4-ureido-2,5-dihydro-1H-imidazole-5-carboxylate. 5-Hydroxyisourate + H2O <=> 5-Hydroxy-2-oxo-4-ureido-2,5-dihydro-1H-imidazole-5-carboxylate (R06601, EC 3.5.2.17). Catalysed by 5-hydroxyisourate hydrolase: uraH (N8J89_32085).
4) 5-Hydroxy-2-oxo-4-ureido-2,5-dihydro-1H-imidazole-5-carboxylate => (S)-Allantoin. 5-Hydroxy-2-oxo-4-ureido-2,5-dihydro-1H-imidazole-5-carboxylate <=> (S)-Allantoin + CO2 (R06604, EC 4.1.1.97). Catalysed by 2-oxo-4-hydroxy-4-carboxy-5-ureidoimidazoline decarboxylase: uraD (N8J89_32080).
5) (S)-Allantoin <=> Allantoate. (S)-Allantoin + H2O <=> Allantoate (R02425, EC 3.5.2.5). Catalysed by allantoinase: allB (N8J89_32120).
6) Allantoate <=> Urea. Allantoate + H2O <=> (S)-Ureidoglycolate + Urea (R02422, EC 3.5.3.4). Catalysed by allantoicase: alc (N8J89_32125).

Adenine ribonucleotide degradation, AMP => Urate (module M00958, complete in this genome):
1) AMP => IMP. Reaction R00181. No gene is listed for this step.
2) IMP => Inosine. IMP + H2O <=> Inosine + Orthophosphate (R01126, EC 3.1.3.5). Catalysed by 5'-nucleotidase: N8J89_00950; 5'-nucleotidase: N8J89_02630; 5'/3'-nucleotidase: N8J89_22905.
3) From the substrate of step 1: AMP => Adenosine. AMP + H2O <=> Adenosine + Orthophosphate (R00183, EC 3.1.3.5). Catalysed by 5'-nucleotidase: N8J89_00950; 5'-nucleotidase: N8J89_02630; 5'/3'-nucleotidase: N8J89_22905.
4) Adenosine => Inosine. Adenosine + H2O <=> Inosine + Ammonia (R01560, EC 3.5.4.4). Catalysed by adenosine deaminase: N8J89_04175, add (N8J89_21560); purine-nucleoside/S-methyl-5'-thioadenosine phosphorylase / adenosine deaminase: pgeF (N8J89_09985).
5) Inosine <=> Hypoxanthine. Inosine + Orthophosphate <=> Hypoxanthine + alpha-D-Ribose 1-phosphate (R01863, EC 2.4.2.1). Catalysed by purine-nucleoside phosphorylase: N8J89_04275; purine-nucleoside/S-methyl-5'-thioadenosine phosphorylase / adenosine deaminase: pgeF.
6) Hypoxanthine => Xanthine. Hypoxanthine + NAD+ + H2O <=> Xanthine + NADH + H+ (R01768, EC 1.17.1.4). Catalysed by xanthine dehydrogenase YagR molybdenum-binding subunit: N8J89_29935; xanthine dehydrogenase YagS FAD-binding subunit: N8J89_29930; xanthine dehydrogenase YagT iron-sulfur-binding subunit: N8J89_29925.
7) Xanthine => Urate. Reaction R02103 (N8J89_29935, N8J89_29930, N8J89_29925), as in step 1 of module M00546.

Guanine ribonucleotide biosynthesis, IMP => GDP,GTP (module M00050, complete in this genome):
1) IMP => Xanthosine 5'-phosphate. IMP + NAD+ + H2O <=> Xanthosine 5'-phosphate + NADH + H+ (R01130, EC 1.1.1.205). Catalysed by IMP dehydrogenase: N8J89_37975, guaB (N8J89_37980).
2) Xanthosine 5'-phosphate => GMP. ATP + Xanthosine 5'-phosphate + Ammonia <=> AMP + Diphosphate + GMP (R01230, EC 6.3.5.2). Catalysed by GMP synthase (glutamine-hydrolysing): guaA (N8J89_37935). Alternatively: ATP + Xanthosine 5'-phosphate + L-Glutamine + H2O <=> AMP + Diphosphate + GMP + L-Glutamate (R01231, EC 6.3.5.2). Catalysed by GMP synthase (glutamine-hydrolysing): guaA.
3) GMP <=> GDP. ATP + GMP <=> ADP + GDP (R00332, EC 2.7.4.8). Catalysed by guanylate kinase: gmk (N8J89_28540).
4) GDP <=> GTP. ATP + GDP <=> ADP + GTP (R00330, EC 2.7.4.6). Catalysed by nucleoside-diphosphate kinase: ndk (N8J89_07095).

Adenine ribonucleotide biosynthesis, IMP => ADP,ATP (module M00049, complete in this genome):
1) IMP => N6-(1,2-Dicarboxyethyl)-AMP. GTP + IMP + L-Aspartate <=> GDP + Orthophosphate + N6-(1,2-Dicarboxyethyl)-AMP (R01135, EC 6.3.4.4). Catalysed by adenylosuccinate synthase: N8J89_40780.
2) N6-(1,2-Dicarboxyethyl)-AMP => AMP. N6-(1,2-Dicarboxyethyl)-AMP <=> Fumarate + AMP (R01083, EC 4.3.2.2). Catalysed by adenylosuccinate lyase: purB.
3) AMP <=> ADP. ATP + AMP <=> 2 ADP (R00127, EC 2.7.4.3). Catalysed by adenylate kinase: N8J89_38350.
4) ADP <=> ATP. ATP + NDP <=> ADP + Nucleoside triphosphate (R00331, EC 2.7.4.6). Catalysed by nucleoside-diphosphate kinase: ndk.

Deoxyribonucleotide biosynthesis, ADP/GDP/CDP/UDP => dATP/dGTP/dCTP/dUTP (module M00053, complete in this genome):
1) ADP => dADP. dADP + Thioredoxin disulfide + H2O <=> Thioredoxin + ADP (R02017, EC 1.17.4.1). Catalysed by ribonucleoside-diphosphate reductase alpha chain: N8J89_26010, N8J89_32760; ribonucleoside-diphosphate reductase beta chain: N8J89_02670, N8J89_26015.
2) dADP <=> dATP. ATP + dADP <=> ADP + dATP (R01137, EC 2.7.4.6). Catalysed by nucleoside-diphosphate kinase: ndk.
3) New starting compound: GDP => dGDP. dGDP + Thioredoxin disulfide + H2O <=> GDP + Thioredoxin (R02019, EC 1.17.4.1). Catalysed by ribonucleoside-diphosphate reductase alpha chain: N8J89_26010, N8J89_32760; ribonucleoside-diphosphate reductase beta chain: N8J89_02670, N8J89_26015.
4) dGDP <=> dGTP. ATP + dGDP <=> ADP + dGTP (R01857, EC 2.7.4.6). Catalysed by nucleoside-diphosphate kinase: ndk.
5) New starting compound: CDP => dCDP. dCDP + Thioredoxin disulfide + H2O <=> Thioredoxin + CDP (R02024, EC 1.17.4.1). Catalysed by ribonucleoside-diphosphate reductase alpha chain: N8J89_26010, N8J89_32760; ribonucleoside-diphosphate reductase beta chain: N8J89_02670, N8J89_26015.
6) dCDP => dCTP. ATP + dCDP <=> ADP + dCTP (R02326, EC 2.7.4.6). Catalysed by nucleoside-diphosphate kinase: ndk.
7) New starting compound: UDP => dUDP. dUDP + Thioredoxin disulfide + H2O <=> Thioredoxin + UDP (R02018, EC 1.17.4.1). Catalysed by ribonucleoside-diphosphate reductase alpha chain: N8J89_26010, N8J89_32760; ribonucleoside-diphosphate reductase beta chain: N8J89_02670, N8J89_26015.
8) dUDP => dUTP. ATP + dUDP <=> ADP + dUTP (R02331, EC 2.7.4.6). Catalysed by nucleoside-diphosphate kinase: ndk.

Guanine ribonucleotide degradation, GMP => Urate (module M00959, partly present):
1) GMP => Guanosine. GMP + H2O <=> Guanosine + Orthophosphate (R01227, EC 3.1.3.5). Catalysed by 5'-nucleotidase: N8J89_00950; 5'-nucleotidase: N8J89_02630; 5'/3'-nucleotidase: N8J89_22905.
2) Guanosine <=> Guanine. Guanosine + Orthophosphate <=> Guanine + alpha-D-Ribose 1-phosphate (R02147, EC 2.4.2.1). Catalysed by purine-nucleoside phosphorylase: N8J89_04275; purine-nucleoside/S-methyl-5'-thioadenosine phosphorylase / adenosine deaminase: pgeF.
3) Guanine => Xanthine. Reaction R01676. No gene is listed for this step.
4) Xanthine => Urate. Reaction R02103 (N8J89_29935, N8J89_29930, N8J89_29925), as in step 1 of module M00546.

Further reactions:
  D-Ribose 5-phosphate => 5-Phospho-alpha-D-ribose 1-diphosphate. ATP + D-Ribose 5-phosphate <=> AMP + 5-Phospho-alpha-D-ribose 1-diphosphate (R01049, EC 2.7.6.1). Catalysed by ribose-phosphate pyrophosphokinase: N8J89_05880, N8J89_37570.
  1-(5'-Phosphoribosyl)-5-amino-4-imidazolecarboxamide <=> 5-Amino-4-imidazolecarboxyamide. 1-(5'-Phosphoribosyl)-5-amino-4-imidazolecarboxamide + Diphosphate <=> 5-Amino-4-imidazolecarboxyamide + 5-Phospho-alpha-D-ribose 1-diphosphate (R04378, EC 2.4.2.7). Catalysed by adenine phosphoribosyltransferase: N8J89_28970.
  Hypoxanthine => IMP. IMP + Diphosphate <=> Hypoxanthine + 5-Phospho-alpha-D-ribose 1-diphosphate (R01132, EC 2.4.2.8). Catalysed by hypoxanthine phosphoribosyltransferase: hpt (N8J89_01730).
  Adenine <=> Deoxyadenosine. Deoxyadenosine + Orthophosphate <=> Adenine + 2-Deoxy-D-ribose 1-phosphate (R02557, EC 2.4.2.1). Catalysed by purine-nucleoside phosphorylase: N8J89_04275.
  dAMP <=> dADP. ATP + dAMP <=> ADP + dADP (R01547, EC 2.7.4.3). Catalysed by adenylate kinase: N8J89_38350.
  dAMP <=> Deoxyadenosine. dAMP + H2O <=> Deoxyadenosine + Orthophosphate (R02088, EC 3.1.3.5). Catalysed by 5'-nucleotidase: N8J89_00950; 5'-nucleotidase: N8J89_02630; 5'/3'-nucleotidase: N8J89_22905.
  Deoxyadenosine => Deoxyinosine. Deoxyadenosine + H2O <=> Deoxyinosine + Ammonia (R02556, EC 3.5.4.4). Catalysed by adenosine deaminase: N8J89_04175, add.
  Deoxyinosine <=> Hypoxanthine. Deoxyinosine + Orthophosphate <=> Hypoxanthine + 2-Deoxy-D-ribose 1-phosphate (R02748, EC 2.4.2.1). Catalysed by purine-nucleoside phosphorylase: N8J89_04275.
  AMP <=> Adenine. AMP + Diphosphate <=> Adenine + 5-Phospho-alpha-D-ribose 1-diphosphate (R00190, EC 2.4.2.7). Catalysed by adenine phosphoribosyltransferase: N8J89_28970.
  Adenosine <=> AMP. ATP + Adenosine <=> ADP + AMP (R00185, EC 2.7.1.20). Catalysed by adenosine kinase: N8J89_09245.
  Adenosine <=> Adenine. Adenosine + Orthophosphate <=> Adenine + alpha-D-Ribose 1-phosphate (R01561, EC 2.4.2.1). Catalysed by purine-nucleoside phosphorylase: N8J89_04275; purine-nucleoside/S-methyl-5'-thioadenosine phosphorylase / adenosine deaminase: pgeF.
  Xanthine => Xanthosine 5'-phosphate. Xanthosine 5'-phosphate + Diphosphate <=> Xanthine + 5-Phospho-alpha-D-ribose 1-diphosphate (R02142, EC 2.4.2.8). Catalysed by hypoxanthine phosphoribosyltransferase: hpt.
  Xanthosine 5'-phosphate => Xanthosine. Xanthosine 5'-phosphate + H2O <=> Xanthosine + Orthophosphate (R02719, EC 3.1.3.5). Catalysed by 5'-nucleotidase: N8J89_00950; 5'-nucleotidase: N8J89_02630; 5'/3'-nucleotidase: N8J89_22905.
  Xanthosine <=> Xanthine. Xanthosine + Orthophosphate <=> Xanthine + alpha-D-Ribose 1-phosphate (R02297, EC 2.4.2.1). Catalysed by purine-nucleoside phosphorylase: N8J89_04275.
  Urea => HCO3- + Ammonia. Urea + 2 H2O <=> HCO3- + 2 Ammonia (R13420, EC 3.5.1.5). Catalysed by urease subunit alpha: N8J89_32340; urease subunit beta: N8J89_32335; urease subunit gamma: N8J89_32330.
  ADP => P1,P4-Bis(5'-adenosyl)tetraphosphate. ADP + ATP <=> Orthophosphate + P1,P4-Bis(5'-adenosyl)tetraphosphate (R00126, EC 2.7.7.53). Catalysed by ATP adenylyltransferase: N8J89_29135.
  GMP => IMP. IMP + Ammonia + NADP+ <=> GMP + NADPH + H+ (R01134, EC 1.7.1.7). Catalysed by GMP reductase: N8J89_37095.
  Guanine => GMP. GMP + Diphosphate <=> Guanine + 5-Phospho-alpha-D-ribose 1-diphosphate (R01229, EC 2.4.2.8). Catalysed by hypoxanthine phosphoribosyltransferase: hpt.
  dGTP => dGMP. dGTP + H2O <=> dGMP + Diphosphate (R01855, EC 3.6.1.-). Catalysed by XTP/dITP diphosphohydrolase: rdgB (N8J89_35410).
  dGMP <=> Deoxyguanosine. dGMP + H2O <=> Deoxyguanosine + Orthophosphate (R01968, EC 3.1.3.5). Catalysed by 5'-nucleotidase: N8J89_00950; 5'-nucleotidase: N8J89_02630; 5'/3'-nucleotidase: N8J89_22905.
  dGMP <=> dGDP. ATP + dGMP <=> ADP + dGDP (R02090, EC 2.7.4.8). Catalysed by guanylate kinase: gmk.
  N6-Succino-2-amino-2'-deoxyadenylate => dZMP. N6-Succino-2-amino-2'-deoxyadenylate <=> dZMP + Fumarate (R12851, EC 4.3.2.2). Catalysed by adenylosuccinate lyase: purB.
  dZMP => dZDP. dZMP + ATP <=> dZDP + ADP (R12852, EC 2.7.4.8). Catalysed by guanylate kinase: gmk.
  dZDP => dZTP. dZDP + ATP <=> dZTP + ADP (R12853, EC 2.7.4.6). Catalysed by nucleoside-diphosphate kinase: ndk.
  Deoxyguanosine <=> Guanine. Deoxyguanosine + Orthophosphate <=> Guanine + 2-Deoxy-D-ribose 1-phosphate (R01969, EC 2.4.2.1). Catalysed by purine-nucleoside phosphorylase: N8J89_04275.
  dGTP => Deoxyguanosine. dGTP + H2O <=> Deoxyguanosine + Triphosphate (R01856, EC 3.1.5.1). Catalysed by dGTPase: N8J89_07685, dgt (N8J89_12625), dgt (N8J89_27850).
  GTP => Guanosine 3'-diphosphate 5'-triphosphate. ATP + GTP <=> AMP + Guanosine 3'-diphosphate 5'-triphosphate (R00429, EC 2.7.6.5). Catalysed by GTP diphosphokinase / guanosine-3',5'-bis(diphosphate) 3'-diphosphatase: N8J89_28955.
  Guanosine 3'-diphosphate 5'-triphosphate <=> Guanosine 3',5'-bis(diphosphate). Guanosine 3'-diphosphate 5'-triphosphate + H2O <=> Guanosine 3',5'-bis(diphosphate) + Orthophosphate (R03409, EC 3.6.1.11, 3.6.1.40). Catalysed by exopolyphosphatase / guanosine-5'-triphosphate,3'-diphosphate pyrophosphatase: N8J89_12375, N8J89_12405, N8J89_37450, N8J89_39280.
  Guanosine 3',5'-bis(diphosphate) <=> GDP. Guanosine 3',5'-bis(diphosphate) + H2O <=> GDP + Diphosphate (R00336, EC 3.1.7.2). Catalysed by GTP diphosphokinase / guanosine-3',5'-bis(diphosphate) 3'-diphosphatase: N8J89_28955.
  IDP <=> ITP. ATP + IDP <=> ADP + ITP (R00722, EC 2.7.4.6). Catalysed by nucleoside-diphosphate kinase: ndk.
  ITP => IMP. ITP + H2O <=> IMP + Diphosphate (R00720, EC 3.6.1.66). Catalysed by XTP/dITP diphosphohydrolase: rdgB.
  XTP => Xanthosine 5'-phosphate. XTP + H2O <=> Xanthosine 5'-phosphate + Diphosphate (R02720, EC 3.6.1.66). Catalysed by XTP/dITP diphosphohydrolase: rdgB.
  dIDP <=> dITP. ATP + dIDP <=> ADP + dITP (R03530, EC 2.7.4.6). Catalysed by nucleoside-diphosphate kinase: ndk.
  dITP => 2'-Deoxyinosine 5'-phosphate. dITP + H2O <=> 2'-Deoxyinosine 5'-phosphate + Diphosphate (R03531, EC 3.6.1.66). Catalysed by XTP/dITP diphosphohydrolase: rdgB.
  3'-AMP => Adenosine. 3'-AMP + H2O <=> Adenosine + Orthophosphate (R01562, EC 3.1.3.6). Catalysed by 5'/3'-nucleotidase: N8J89_22905.
  Guanosine 3'-phosphate => Guanosine. Guanosine 3'-phosphate + H2O <=> Guanosine + Orthophosphate (R02148, EC 3.1.3.6). Catalysed by 5'/3'-nucleotidase: N8J89_22905.
  Sulfate => Adenylyl sulfate. ATP + Sulfate <=> Diphosphate + Adenylyl sulfate (R00529, EC 2.7.7.4). Catalysed by sulfate adenylyltransferase subunit 1: N8J89_07445; sulfate adenylyltransferase subunit 2: N8J89_07450.
  Adenylyl sulfate => P1,P4-Bis(5'-adenosyl)tetraphosphate. Adenylyl sulfate + ATP <=> Sulfate + P1,P4-Bis(5'-adenosyl)tetraphosphate (R01618, EC 2.7.7.53). Catalysed by ATP adenylyltransferase: N8J89_29135.

Modules complete in this genome:
  De novo purine biosynthesis, PRPP + glutamine => IMP (M00048)
  Adenine ribonucleotide biosynthesis, IMP => ADP,ATP (M00049)
  Guanine ribonucleotide biosynthesis, IMP => GDP,GTP (M00050)
  Deoxyribonucleotide biosynthesis, ADP/GDP/CDP/UDP => dATP/dGTP/dCTP/dUTP (M00053)
  PRPP biosynthesis, ribose-5P => PRPP (M00005)
  Purine degradation, xanthine => urea (M00546)
  Adenine ribonucleotide degradation, AMP => Urate (M00958)
